Galactose metabolism - Candida tropicalis
KEGG pathway ctp00052
Organism: Candida tropicalis (Eukaryotes > Fungi > Ascomycetes > Pichiomycetes)
Derived from the reference map by orthology, which does not show that the pathway is active here.
Class: Metabolism > Carbohydrate metabolism

## Galactose degradation, Leloir pathway, galactose => alpha-D-glucose-1P (module M00632, complete in this genome)
1. D-Galactose <=> alpha-D-Galactose (R10619, EC 5.1.3.3). Catalysed by aldose 1-epimerase: CTRG_04618.
2. alpha-D-Galactose => alpha-D-Galactose 1-phosphate. ATP + alpha-D-Galactose <=> ADP + alpha-D-Galactose 1-phosphate (R01092, EC 2.7.1.6). Catalysed by galactokinase: CTRG_04617.
3. alpha-D-Galactose 1-phosphate + UDP-glucose <=> UDP-alpha-D-galactose + D-Glucose 1-phosphate. UDP-glucose + alpha-D-Galactose 1-phosphate <=> D-Glucose 1-phosphate + UDP-alpha-D-galactose (R00955, EC 2.7.7.12). Catalysed by UDPglucose--hexose-1-phosphate uridylyltransferase: CTRG_04621.
4. UDP-alpha-D-galactose <=> UDP-glucose. UDP-glucose <=> UDP-alpha-D-galactose (R00291, EC 5.1.3.2). Catalysed by UDP-glucose 4-epimerase: CTRG_04618.

## Further reactions
- D-Tagatose 6-phosphate <=> D-Tagatose 1,6-bisphosphate. D-Tagatose 6-phosphate + ATP <=> D-Tagatose 1,6-bisphosphate + ADP (R03236, EC 2.7.1.11). Catalysed by 6-phosphofructokinase 1: CTRG_05115, CTRG_06094.
- D-Tagatose 6-phosphate <=> D-Tagatose 1,6-bisphosphate. CTP + D-Tagatose 6-phosphate <=> CDP + D-Tagatose 1,6-bisphosphate (R03237, EC 2.7.1.11). Catalysed by 6-phosphofructokinase 1: CTRG_05115, CTRG_06094.
- D-Tagatose 6-phosphate <=> D-Tagatose 1,6-bisphosphate. UTP + D-Tagatose 6-phosphate <=> UDP + D-Tagatose 1,6-bisphosphate (R03238, EC 2.7.1.11). Catalysed by 6-phosphofructokinase 1: CTRG_05115, CTRG_06094.
- D-Tagatose 6-phosphate <=> D-Tagatose 1,6-bisphosphate. ITP + D-Tagatose 6-phosphate <=> IDP + D-Tagatose 1,6-bisphosphate (R03239, EC 2.7.1.11). Catalysed by 6-phosphofructokinase 1: CTRG_05115, CTRG_06094.
- alpha-D-Glucose <=> alpha-D-Glucose 6-phosphate. ATP + alpha-D-Glucose <=> ADP + alpha-D-Glucose 6-phosphate (R01786, EC 2.7.1.1). Catalysed by hexokinase: CTRG_03726, CTRG_00414, CTRG_03132.
- Sucrose => D-Glucose + D-Fructose. Sucrose + H2O <=> D-Fructose + D-Glucose (R00801, EC 3.2.1.10, 3.2.1.20). Catalysed by oligo-1,6-glucosidase: CTRG_05791, CTRG_06079, CTRG_06101, CTRG_06099; alpha-glucosidase: CTRG_03297, CTRG_06083.
- D-Glucose 1-phosphate <=> UDP-glucose. UTP + D-Glucose 1-phosphate <=> Diphosphate + UDP-glucose (R00289, EC 2.7.7.9). Catalysed by UTP--glucose-1-phosphate uridylyltransferase: CTRG_00517.
- D-Glucose 1-phosphate <=> alpha-D-Glucose 6-phosphate (R00959, EC 5.4.2.2). Catalysed by phosphoglucomutase: CTRG_00819, CTRG_05613.

## Compounds on the reference map, across all species
UDP-glucose; D-Glucose; UDP-alpha-D-galactose; D-Fructose 6-phosphate; Sucrose; D-Fructose; D-Glucose 1-phosphate; Glycerone phosphate; Glycerol; D-Glyceraldehyde 3-phosphate; D-Galactose; myo-Inositol; D-Mannose; Lactose; alpha-D-Glucose; alpha-D-Galactose 1-phosphate; Raffinose; D-Glyceraldehyde; alpha-D-Glucose 6-phosphate; D-Sorbitol; D-Tagatose; D-Galactonate; alpha-D-Galactose; D-Tagatose 6-phosphate; D-Galactose 6-phosphate; N-Acetyl-D-galactosamine; 2-Dehydro-3-deoxy-D-galactonate; alpha-D-Galactosyl-(1->3)-1D-myo-inositol; 2-Dehydro-3-deoxy-6-phospho-D-galactonate; Stachyose; Galactitol; D-Galactosamine; D-Galactono-1,5-lactone; D-Galactono-1,4-lactone; UDP-alpha-D-galactofuranose; D-Tagatose 1,6-bisphosphate; Lactose 6'-phosphate; Melibiitol; Epimelibiose; 3-beta-D-Galactosyl-sn-glycerol; Melibiose; D-Gal alpha 1->6D-Gal alpha 1->6D-Glucose; Galactan; Galactitol 1-phosphate; N-Acetyl-D-galactosamine 6-phosphate; D-Galactosamine 6-phosphate

## Modules complete in this genome
- Galactose degradation, Leloir pathway, galactose => alpha-D-glucose-1P (M00632)
- UDP-Gal biosynthesis, Gal => UDP-Gal (M00554)

## Related pathways
- Glycolysis / Gluconeogenesis; Pentose phosphate pathway; Pentose and glucuronate interconversions; Fructose and mannose metabolism; Amino sugar and nucleotide sugar metabolism
